Organism: Canis familiaris

Inferred computationally, by protein orthology, from the curated human pathway; names of forms and residue numbers follow that pathway's proteins.

Steps in order:

1. Binding of TFIIIA To type 1 Promoter
Equation: DNA with RNA Polymerase III Type 1 Closed Promoter + GTF3A -> TFIIIA:Type 1 Promoter complex
Takes place in: nucleoplasm
Where:
  TFIIIA:Type 1 Promoter complex = complex of DNA with RNA Polymerase III Type 1 Closed Promoter, GTF3A
PMID: 7001457, 1438283, 9242690, 7789179
Leads to: step 2

2. Binding of TFIIIC to TFIIIA:Type I Promoter complex
Equation: TFIIIA:Type 1 Promoter complex + TFIIIC -> TFIIIC:TFIIIA:Type I Promoter Complex
Takes place in: nucleoplasm
Where:
  TFIIIC = complex of GTF3C2, GTF3C5 (CEL), GTF3C4, GTF3C3, GTF3C1, GTF3C6
  TFIIIC:TFIIIA:Type I Promoter Complex = complex of DNA with RNA Polymerase III Type 1 Closed Promoter, TFIIIC, GTF3A
PMID: 10523658, 2684647, 10373544, 1447193
Leads to: step 3

3. Binding of TFIIIB to TFIIIC:TFIIIA:Type I Promoter complex
Equation: TFIIIB-Type 1 and 2 Promoter Selective Complex + TFIIIC:TFIIIA:Type I Promoter Complex -> TFIIIB:TFIIIC:TFIIIA:Type 1 Promoter Complex
Takes place in: nucleoplasm
Where:
  TFIIIB-Type 1 and 2 Promoter Selective Complex = complex of BRF1, TBP, BDP1
  TFIIIB:TFIIIC:TFIIIA:Type 1 Promoter Complex = complex of TFIIIB-Type 1 and 2 Promoter Selective Complex, TFIIIC:TFIIIA:Type I Promoter Complex
PMID: 10523658, 2303478, 8598299, 10373544, 11684692
Leads to: step 4

4. Recruitment of RNA polymerase III to TFIIIB:TFIIIC:TFIIIA:Type 1 Promoter Complex
Equation: RNA Polymerase III Holoenzyme + TFIIIB:TFIIIC:TFIIIA:Type 1 Promoter Complex -> RNA polymerase III:TFIIIB:TFIIIC:TFIIIA:Type 1 Promoter Complex
Takes place in: nucleoplasm
Where:
  RNA Polymerase III Holoenzyme = complex of POLR1C, POLR2L, POLR2E, HsRPC4:HsRPC5, POLR2H, A0A8I3MSU0, HsRPC8:HsRPC9, POLR3A, Ghost homologue of POLR2F, POLR3B, HsRPC6:HsRPC3:HsRPC7, Ghost homologue of POLR1D, Ghost homologue of POLR3K
  HsRPC4:HsRPC5 = complex of POLR3E, POLR3D
  HsRPC8:HsRPC9 = complex of CRCP, POLR3H
  HsRPC6:HsRPC3:HsRPC7 = complex of POLR3C, Ghost homologue of POLR3F, RPC7/RPC7-like
  RPC7/RPC7-like = any of POLR3G, POLR3GL
  RNA polymerase III:TFIIIB:TFIIIC:TFIIIA:Type 1 Promoter Complex = complex of RNA Polymerase III Holoenzyme, TFIIIB:TFIIIC:TFIIIA:Type 1 Promoter Complex
PMID: 7995525, 2404611, 1946469, 7568218, 9312031, 8407894, 9171375, 19896182, 8423814

Participating genes (24): A0A8I3MSU0, BDP1, BRF1, CEL, CRCP, GTF3A, GTF3C1, GTF3C2, GTF3C3, GTF3C4, GTF3C6, POLR1C, POLR2E, POLR2H, POLR2L, POLR3A, POLR3B, POLR3C, POLR3D, POLR3E, POLR3G, POLR3GL, POLR3H, TBP

Pathway: RNA Polymerase III Transcription Initiation From Type 1 Promoter
Reactome R-CFA-76061

Part of: RNA Polymerase III Transcription Initiation

PMID: 3967290, 6153931, 6356356, 7226225, 3972795